A KEGG organism pathway
Organism: Epargyreus clarus (Eukaryotes > Animals > Insects > Lepidoptera)
The steps and any description are KEGG's general ones. This genome's genes are matched to them by orthology.
Only part of this genome's gene assignments is listed here.

Reaction sequence 1:
1. Propanoyl-CoA <=> Propenoyl-CoA. Electron-transferring flavoprotein + Propanoyl-CoA <=> Reduced electron-transferring flavoprotein + Propenoyl-CoA (R04432, EC 1.3.8.1). Catalysed by butyryl-CoA dehydrogenase: Arc42 (140746344). Alternatively: Propanoyl-CoA + Oxygen <=> Propenoyl-CoA + Hydrogen peroxide (R12356, EC 1.3.3.6). Catalysed by acyl-CoA oxidase: 140755455.
2. Propenoyl-CoA <=> 3-Hydroxypropionyl-CoA. 3-Hydroxypropionyl-CoA <=> Propenoyl-CoA + H2O (R03045, EC 4.2.1.17, 4.2.1.-). Catalysed by enoyl-CoA hydratase: Echs1 (140744518); enoyl-CoA hydratase / long-chain 3-hydroxyacyl-CoA dehydrogenase: Mtpalpha (140747967); multifunctional beta-oxidation protein: 140754078.
3. 3-Hydroxypropionyl-CoA <=> 3-Hydroxypropanoate. 3-Hydroxypropanoate + CoA <=> 3-Hydroxypropionyl-CoA + H2O (R03158, EC 3.1.2.4). Catalysed by 3-hydroxyisobutyryl-CoA hydrolase: Hibch (140750405).
4. 3-Hydroxypropanoate <=> 3-Oxopropanoate. 3-Hydroxypropanoate + NAD+ <=> 3-Oxopropanoate + NADH + H+ (R01608, EC 1.1.1.59). Catalysed by 3-hydroxyisobutyrate/3-hydroxypropionate dehydrogenase: hibadh (140744104).
5. 3-Oxopropanoate => Acetyl-CoA. 3-Oxopropanoate + CoA + NAD+ <=> Acetyl-CoA + CO2 + NADH + H+ (R00705, EC 1.2.1.18, 1.2.1.27). Catalysed by malonate-semialdehyde dehydrogenase (acetylating) / methylmalonate-semialdehyde dehydrogenase: 140742223. Alternatively: 3-Oxopropanoate + CoA + NADP+ <=> Acetyl-CoA + CO2 + NADPH + H+ (R00706, EC 1.2.1.18). Catalysed by malonate-semialdehyde dehydrogenase (acetylating) / methylmalonate-semialdehyde dehydrogenase: 140742223.

Further reactions:
  beta-Alanine <=> 3-Oxopropanoate. beta-Alanine + 2-Oxoglutarate <=> 3-Oxopropanoate + L-Glutamate (R00908, EC 2.6.1.19). Catalysed by 4-aminobutyrate aminotransferase / (S)-3-amino-2-methylpropionate transaminase: Gabat (140753206).
  Carnosine => beta-Alanine + L-Histidine. Carnosine + H2O <=> beta-Alanine + L-Histidine (R01166, EC 3.4.13.18). Catalysed by cytosolic nonspecific dipeptidase: Cndp2 (140747489).
  L-Aspartate => beta-Alanine. L-Aspartate <=> beta-Alanine + CO2 (R00489, EC 4.1.1.15). Catalysed by glutamate decarboxylase: Gad1 (140748469).
  5,6-Dihydrouracil <=> Uracil. 5,6-Dihydrouracil + NADP+ <=> Uracil + NADPH + H+ (R00978, EC 1.3.1.2). Catalysed by dihydropyrimidine dehydrogenase (NADP+): su(r) (140744163).
  3-Ureidopropionate <=> beta-Alanine. 3-Ureidopropionate + H2O <=> beta-Alanine + CO2 + Ammonia (R00905, EC 3.5.1.6). Catalysed by beta-ureidopropionase: 140749227.
  3-Aminopropanal => beta-Alanine. 3-Aminopropanal + NAD+ + H2O <=> beta-Alanine + NADH + H+ (R00904, EC 1.2.1.3). Catalysed by aldehyde dehydrogenase family 7 member A1: Aldh7A1 (140752996).
  4-Aminobutyraldehyde => 4-Aminobutanoate. 4-Aminobutyraldehyde + NAD+ + H2O <=> 4-Aminobutanoate + NADH + H+ (R02549, EC 1.2.1.3). Catalysed by aldehyde dehydrogenase family 7 member A1: Aldh7A1.

This pathway is beta-Alanine metabolism - Epargyreus clarus.
KEGG pathway eclr00410
Class: Metabolism > Metabolism of other amino acids

Modules complete in this genome:
  Malonate semialdehyde pathway, propanoyl-CoA => acetyl-CoA (M00013)
